MapMan bin: Redox homeostasis > controlled reactive oxygen generation > NADPH-oxidase (Rboh)
Species: Lotus japonicus
Database: MapMan bin assignment (PLAZA 5.0)
Identifier: 10.1.1
Parent bin: Redox homeostasis > controlled reactive oxygen generation

Genes assigned to this bin (11):
Lj5g0018059, Lj4g0012002, Lj1g0003996, Lj6g0016175, Lj4g0019193, Lj1g0005887, Lj5g0013986, LjContig00312_ERROPOS870357g0020670, Lj1g0027384, Lj1g0001738, Lj4g0012492
